Clusters of the STRING functional association network
Organism: Flavobacterium johnsoniae UW101

Mixed, incl. Protein of unknown function DUF4280, and Peptidase M23: FJOH_RS11765, FJOH_RS11770, FJOH_RS26810, FJOH_RS11780, FJOH_RS11785, FJOH_RS11790
GMP biosynthesis, and Adenylosuccinate synthetase: purA, guaB, purA-2, guaA, guaC
Mixed, incl. Topoisomerases, DnaG-type primases, OLD family nucleases and RecR proteins: FJOH_RS18640, FJOH_RS18645, FJOH_RS18650, FJOH_RS18655, FJOH_RS18660
Uncharacterized: FJOH_RS20790, FJOH_RS20795, FJOH_RS27065, FJOH_RS20800, FJOH_RS20805
